Organism: Tenacibaculum singaporense. Proteins placed by automatic annotation (unreviewed entries).

Member: glutathione gamma-glutamate hydrolase (EC 3.4.19.13); gamma-glutamyltransferase (EC 2.3.2.2). Genes: ggt (D6T69_07360, A0A3S8R6F0)
  glutathione + H2O = L-cysteinylglycine + L-glutamate [RHEA:28807]
  an N-terminal (5-L-glutamyl)-[peptide] + an alpha-amino acid = 5-L-glutamyl amino acid + an N-terminal L-alpha-aminoacyl-[peptide] [RHEA:23904]
  an S-substituted glutathione + H2O = an S-substituted L-cysteinylglycine + L-glutamate [RHEA:59468]

Pathway: glutathione metabolism (sulfur metabolism) in Tenacibaculum singaporense.
